7,8-dihydroneopterin triphosphate biosynthesis in Aristophania vespae

Class: Cofactor biosynthesis. Proteins placed by automatic annotation (unreviewed entries).

Sub-pathway: 7,8-dihydroneopterin triphosphate from GTP
Step 1 of 1: GTP cyclohydrolase I (EC 3.5.4.16). Genes: folE (GT348_07615, A0A6P1NG73)
  GTP + H2O = 7,8-dihydroneopterin 3'-triphosphate + formate + H(+) [RHEA:17473]
